Protein biosynthesis > organelle machinery > mitochondrial ribosome > large ribosomal subunit proteome > component mtRPL18
Eragrostis curvula, MapMan bin assignment (PLAZA 5.0)

Identifier: 17.7.1.1.17
Parent bin: Protein biosynthesis > organelle machinery > mitochondrial ribosome > large ribosomal subunit proteome

Genes assigned to this bin (4):
EJB05_05076, EJB05_50136, EJB05_05060, EJB05_47142
